Organism: Homo sapiens

Components:
- TTLL9 (Probable tubulin polyglutamylase TTLL9, UniProt Q3SXZ7)
- CCT6B (Probable T-complex protein 1 subunit zeta-2, UniProt Q92526)

hu.MAP: huMAP3_06699.1
Evidence: machine learning method evidence used in automatic assertion (ECO:0008004)

Complex: Predicted complex CCT6B-TTLL9
Complex Portal accession: CPX-15667